Organism: Pseudohongiella spirulinae. Proteins placed by automatic annotation (unreviewed entries).

Sub-pathway: protoheme from protoporphyrin-IX
Step 1 of 1: protoporphyrin ferrochelatase (EC 4.98.1.1); coproporphyrin ferrochelatase (EC 4.99.1.9). Genes: hemH (PS2015_354, A0A0S2KAG6)
  heme b + 2 H(+) = protoporphyrin IX + Fe(2+) [RHEA:22584]
  Fe-coproporphyrin III + 2 H(+) = coproporphyrin III + Fe(2+) [RHEA:49572]

Pathway: protoheme biosynthesis (porphyrin-containing compound metabolism) in Pseudohongiella spirulinae.
